PpGpp biosynthesis in Vibrio navarrensis

Class: Purine metabolism. Proteins placed by automatic annotation (unreviewed entries).

Sub-pathway: ppGpp from GDP
Step 1 of 1: guanosine-3',5'-bis(diphosphate) 3'-diphosphatase (EC 3.1.7.2). Genes: EA26_01595 (A0A099MRI4)
  guanosine 3',5'-bis(diphosphate) + H2O = GDP + diphosphate + H(+) [RHEA:14253]

Sub-pathway: ppGpp from GTP
Step 2 of 2: guanosine-5'-triphosphate,3'-diphosphate diphosphatase (EC 3.6.1.40). Genes: gppA (EA26_00370, A0A099MBE5)
  guanosine 3'-diphosphate 5'-triphosphate + H2O = guanosine 3',5'-bis(diphosphate) + phosphate + H(+) [RHEA:13073]
